A KEGG organism pathway
Organism: Latilactobacillus graminis (Prokaryotes > Bacteria > Bacilli > Latilactobacillus)
Derived from the reference map by orthology, which does not show that the pathway is active here.

## Reactions
  L-Alanine <=> D-Alanine (R00401, EC 5.1.1.1). Catalysed by alanine racemase: LG542_01920.
  D-Alanine => D-Alanyl-D-alanine. ATP + 2 D-Alanine <=> ADP + Orthophosphate + D-Alanyl-D-alanine (R01150, EC 6.3.2.4). Catalysed by D-alanine-D-alanine ligase: LG542_00270.
  L-Aspartate <=> D-Aspartate (R00491, EC 5.1.1.13). Catalysed by aspartate racemase: LG542_07720.
  D-Glutamate => UDP-N-acetylmuramoyl-L-alanyl-D-glutamate. ATP + UDP-N-acetylmuramoyl-L-alanine + D-Glutamate <=> ADP + Orthophosphate + UDP-N-acetylmuramoyl-L-alanyl-D-glutamate (R02783, EC 6.3.2.9). Catalysed by UDP-N-acetylmuramoylalanine--D-glutamate ligase: LG542_05905.
  L-Glutamate <=> D-Glutamate (R00260, EC 5.1.1.3). Catalysed by glutamate racemase: LG542_07370.

The pathway described above: D-Amino acid metabolism - Latilactobacillus graminis
KEGG pathway lgm00470
Class: Metabolism > Metabolism of other amino acids
